EMBL GEMs Angelakisella massiliensis Marseille P3217: Vitamins and Cofactor Biosynthesis
Organism: Angelakisella massiliensis Marseille P3217
6 reactions and 4 genes.
The model file names no subsystems; reactions are grouped by the subsystem or pathway that their identifiers have in BiGG, VMH, KEGG or MetaCyc, so a group may be only a fragment of its pathway.

reaction | equation | compartment | EC | gene rule | PMID
Hydroxymethylpyrimidine kinase (CTP) | 4-Amino-5-hydroxymethyl-2-methylpyrimidine + CTP => 4-Amino-2-methyl-5-phosphomethylpyrimidine + CDP + H+ | cytosol | - | WP_071435090.1 | -
Hydroxymethylpyrimidine kinase (UTP) | 4-Amino-5-hydroxymethyl-2-methylpyrimidine + UTP => 4-Amino-2-methyl-5-phosphomethylpyrimidine + H+ + UDP | cytosol | - | WP_071435090.1 | -
Hydroxymethylpyrimidine kinase (GTP) | 4-Amino-5-hydroxymethyl-2-methylpyrimidine + GTP => 4-Amino-2-methyl-5-phosphomethylpyrimidine + GDP + H+ | cytosol | - | WP_071435090.1 | -
Phosphopantothenate-cysteine ligase | D-4'-Phosphopantothenate + CTP + L-Cysteine => N-((R)-4-Phosphopantothenoyl)-L-cysteine + CDP + H+ + Phosphate | cytosol | 6.3.2.5 | WP_071432228.1 | -
Oxygen Independent coproporphyrinogen-III oxidase | 2 S-Adenosyl-L-methionine + Coproporphyrinogen III + 2 Nicotinamide adenine dinucleotide phosphate - reduced + 2 Ferredoxin (oxidized form 4:2) => 2 CO2 + 2 5'-Deoxyadenosine + 2 H+ + 2 L-Methionine + 2 Nicotinamide adenine dinucleotide phosphate + Protoporphyrinogen IX + 2 Ferredoxin (reduced form 4:2) | cytosol | - | WP_071431299.1 | -
2C-methyl-D-erythritol 2,4 cyclodiphosphate dehydratase | 2-C-methyl-D-erythritol 2,4-cyclodiphosphate + H+ + Ferredoxin (reduced form 4:2) => 1-hydroxy-2-methyl-2-(E)-butenyl 4-diphosphate + H2O + Ferredoxin (oxidized form 4:2) | cytosol | - | WP_071433432.1 | -

Genes: WP_071431299.1, WP_071435090.1, WP_071433432.1, WP_071432228.1